One subsystem of EMBL GEMs Nocardia niigatensis NBRC 100131, a genome-scale metabolic model of Nocardia niigatensis NBRC 100131: 3 reactions and 11 genes.
The model file names no subsystems; reactions are grouped by the subsystem or pathway that their identifiers have in BiGG, VMH, KEGG or MetaCyc, so a group may be only a fragment of its pathway.

1. Acyl-CoA dehydrogenase (butanoyl-CoA), EC 1.3.99.2
   Crotonoyl-CoA + H+ + NADH => Butanoyl-CoA + NAD+  (cytosol)
   Genes: WP_040855914.1 or WP_040856532.1 or WP_040858876.1 or WP_040861735.1 or WP_040863857.1 or WP_040863885.1

2. Acyl-CoA dehydrogenase (hexanoyl-CoA), EC 1.3.1.44
   H+ + Trans-Hex-2-enoyl-CoA + NADH => Hexanoyl-CoA (n-C6:0CoA) + NAD+  (cytosol)
   Genes: WP_040855914.1 or WP_040858876.1 or WP_040863885.1

3. Fatty acid  CoA ligase  tetradecanoate
   ATP + CoA + Tetradecanoate (n-C14:0) => AMP + Diphosphate + Tetradecanoyl-CoA (n-C14:0CoA)  (cytosol)
   Genes: WP_040858816.1 or WP_040860476.1 or WP_040860939.1 or WP_040863925.1 or WP_085996870.1

Subsystem: Fatty Acid Degradation